Propanoate degradation in Pseudomonas fulva 12-X

Class: Organic acid metabolism. Proteins placed by automatic annotation (unreviewed entries).

Member: aconitate hydratase (EC 4.2.1.3); 2-methylisocitrate dehydratase (EC 4.2.1.99). Genes: Psefu_2443 (F6ADW8)
  citrate = D-threo-isocitrate [RHEA:10336]
  (2S,3R)-3-hydroxybutane-1,2,3-tricarboxylate = 2-methyl-cis-aconitate + H2O [RHEA:17941]
Member: methylisocitrate lyase (EC 4.1.3.30). Genes: prpB (Psefu_2541, F6AET0)
  (2S,3R)-3-hydroxybutane-1,2,3-tricarboxylate = pyruvate + succinate [RHEA:16809]
